A KEGG organism pathway
Organism: Rhizophagus irregularis (Eukaryotes > Fungi > Fungi incertae sedis > Mucoromycota)
Genes are placed on KEGG's reference pathway by orthology. The organism may not use every step.

Reactions
- L-Serine + L-Homocysteine => L-Cystathionine. L-Serine + L-Homocysteine <=> L-Cystathionine + H2O (R01290, EC 4.2.1.22). Catalysed by cystathionine beta-synthase: OCT59_010919.
- 5-Methyltetrahydrofolate <=> Tetrahydrofolate. 5-Methyltetrahydrofolate + L-Homocysteine <=> Tetrahydrofolate + L-Methionine (R00946, EC 2.1.1.13). Catalysed by 5-methyltetrahydrofolate--homocysteine methyltransferase: OCT59_018200.
- 5,10-Methylenetetrahydrofolate => 5-Methyltetrahydrofolate. 5-Methyltetrahydrofolate + NADP+ <=> 5,10-Methylenetetrahydrofolate + NADPH + H+ (R01224, EC 1.5.1.53). Catalysed by methylenetetrahydrofolate reductase (NADPH): OCT59_018836.
- 10-Formyltetrahydrofolate <=> Tetrahydrofolate. 10-Formyltetrahydrofolate + 1-(5'-Phosphoribosyl)-5-amino-4-imidazolecarboxamide <=> Tetrahydrofolate + 1-(5'-Phosphoribosyl)-5-formamido-4-imidazolecarboxamide (R04560, EC 2.1.2.3). Catalysed by phosphoribosylaminoimidazolecarboxamide formyltransferase / IMP cyclohydrolase: OCT59_005304.

Name of this pathway: One carbon pool by folate - Rhizophagus irregularis
KEGG pathway rie00670
Class: Metabolism > Metabolism of cofactors and vitamins
